A KEGG organism pathway
Organism: Thermoplasma volcanium (Prokaryotes > Archaea > Thermoplasmatota > Thermoplasma)
Derived from the reference map by orthology, which does not show that the pathway is active here.

## Reactions
7-Methyl-3-oxo-6-octenoyl-CoA => 5-Methylhex-4-enoyl-CoA. 7-Methyl-3-oxo-6-octenoyl-CoA + CoA <=> 5-Methylhex-4-enoyl-CoA + Acetyl-CoA (R08091, EC 2.3.1.16). Catalysed by acetyl-CoA acyltransferase: TVG1370641.
5-Methyl-3-oxo-4-hexenoyl-CoA => 3-Methylcrotonyl-CoA. 5-Methyl-3-oxo-4-hexenoyl-CoA + CoA <=> 3-Methylcrotonyl-CoA + Acetyl-CoA (R08095, EC 2.3.1.16). Catalysed by acetyl-CoA acyltransferase: TVG1370641.

This pathway is Pinene, camphor and geraniol degradation - Thermoplasma volcanium.
KEGG pathway tvo00907
Class: Metabolism > Metabolism of terpenoids and polyketides
